Gluconeogenesis in Providencia rustigianii DSM 4541

Class: Carbohydrate biosynthesis. Proteins placed by automatic annotation (unreviewed entries).

Member: pyruvate, water dikinase (EC 2.7.9.2). Genes: ppsA (PROVRUST_05197, D1NY71)
  pyruvate + ATP + H2O = phosphoenolpyruvate + AMP + phosphate + 2 H(+) [RHEA:11364]
Member: glucose-6-phosphate isomerase (EC 5.3.1.9). Genes: pgi (PROVRUST_08073, D1P753)
  alpha-D-glucose 6-phosphate = beta-D-fructose 6-phosphate [RHEA:11816]
Member: triose-phosphate isomerase (EC 5.3.1.1). Genes: tpiA (PROVRUST_08295, D1P7S2)
  D-glyceraldehyde 3-phosphate = dihydroxyacetone phosphate [RHEA:18585]
Member: phosphoenolpyruvate carboxykinase (ATP) (EC 4.1.1.49). Genes: pckA (PROVRUST_05931, D1P0D3)
  oxaloacetate + ATP = phosphoenolpyruvate + ADP + CO2 [RHEA:18617]
